# Cell wall organisation > hemicellulose > xyloglucan > modification and degradation

Organism: Spirodela polyrhiza
Source: MapMan bin assignment (PLAZA 5.0)

Cell wall organisation > hemicellulose > xyloglucan > modification and degradation > xyloglucan O-acetyltransferase (AXY9) (1):
Spipo17G0034400

Cell wall organisation > hemicellulose > xyloglucan > modification and degradation > 1,2-alpha-fucosidase (1):
- Spipo2G0093600

Cell wall organisation > hemicellulose > xyloglucan > modification and degradation > 1,2-beta-galactosidase (1):
Spipo9G0044100

Cell wall organisation > hemicellulose > xyloglucan > modification and degradation > 1,6-alpha-xylosidase (2):
Spipo32G0007300, Spipo8G0061700

Identifier: 21.2.1.2
Parent bin: Cell wall organisation > hemicellulose > xyloglucan
Child terms with annotated genes: Cell wall organisation > hemicellulose > xyloglucan > modification and degradation > xyloglucan O-acetyltransferase (AXY9) (1); Cell wall organisation > hemicellulose > xyloglucan > modification and degradation > 1,2-alpha-fucosidase (1); Cell wall organisation > hemicellulose > xyloglucan > modification and degradation > 1,2-beta-galactosidase (1); Cell wall organisation > hemicellulose > xyloglucan > modification and degradation > 1,6-alpha-xylosidase (2)
